Organism: Halospina denitrificans. Proteins placed by automatic annotation (unreviewed entries).

Sub-pathway: L-valine from pyruvate
Step 1 of 4: acetolactate synthase (EC 2.2.1.6). Genes: DES49_3089 (A0A4R7JJA5), DES49_3090 (A0A4V3EPC8)
  2 pyruvate + H(+) = (2S)-2-acetolactate + CO2 [RHEA:25249]
Step 2 of 4: ketol-acid reductoisomerase (NADP(+)) (EC 1.1.1.86); ketol-acid reductoisomerase [NAD(P)(+)] (EC 1.1.1.383). Genes: ilvC (DES49_3091, A0A4R7JKJ3)
  (2R)-2,3-dihydroxy-3-methylbutanoate + NADP(+) = (2S)-2-acetolactate + NADPH + H(+) [RHEA:22068]
  (2R,3R)-2,3-dihydroxy-3-methylpentanoate + NADP(+) = (S)-2-ethyl-2-hydroxy-3-oxobutanoate + NADPH + H(+) [RHEA:13493]
Step 3 of 4: dihydroxy-acid dehydratase (EC 4.2.1.9). Genes: ilvD (DES49_1224, A0A4R7JY33)
  (2R)-2,3-dihydroxy-3-methylbutanoate = 3-methyl-2-oxobutanoate + H2O [RHEA:24809]
  (2R,3R)-2,3-dihydroxy-3-methylpentanoate = (S)-3-methyl-2-oxopentanoate + H2O [RHEA:27694]
Step 4 of 4: branched-chain-amino-acid transaminase (EC 2.6.1.42). Genes: ilvE (DES49_2956, A0A4R7JHP6)
  L-leucine + 2-oxoglutarate = 4-methyl-2-oxopentanoate + L-glutamate [RHEA:18321]
  L-valine + 2-oxoglutarate = 3-methyl-2-oxobutanoate + L-glutamate [RHEA:24813]
  L-isoleucine + 2-oxoglutarate = (S)-3-methyl-2-oxopentanoate + L-glutamate [RHEA:24801]

Pathway: L-valine biosynthesis (amino-acid biosynthesis) in Halospina denitrificans.
